A KEGG organism pathway
Organism: Erigeron canadensis (horseweed) (Eukaryotes > Plants > Eudicots > Daisy family)
Genes are placed on KEGG's reference pathway by orthology. The organism may not use every step.

[Reaction sequence 1]
1. Palmitoyl-CoA => trans-Hexadec-2-enoyl-CoA. Palmitoyl-CoA + FAD <=> trans-Hexadec-2-enoyl-CoA + FADH2 (R01279, EC 1.3.3.6, 1.3.8.7). Catalysed by acyl-CoA oxidase: 122587181, 122591147, 122592985, 122595919, 122597286, 122600649, 122604346; acyl-CoA dehydrogenase: 122578256.
2. trans-Hexadec-2-enoyl-CoA <=> (S)-3-Hydroxyhexadecanoyl-CoA. (S)-3-Hydroxyhexadecanoyl-CoA <=> trans-Hexadec-2-enoyl-CoA + H2O (R04738, EC 4.2.1.17). Catalysed by enoyl-CoA hydratase: 122587354; enoyl-CoA hydratase/3-hydroxyacyl-CoA dehydrogenase: 122595274, 122599142, 122599397.
3. (S)-3-Hydroxyhexadecanoyl-CoA <=> 3-Oxopalmitoyl-CoA. (S)-3-Hydroxyhexadecanoyl-CoA + NAD+ <=> 3-Oxopalmitoyl-CoA + NADH + H+ (R04737, EC 1.1.1.211, 1.1.1.35). Catalysed by enoyl-CoA hydratase/3-hydroxyacyl-CoA dehydrogenase: 122595274, 122599142, 122599397.
4. 3-Oxopalmitoyl-CoA <=> Tetradecanoyl-CoA + Acetyl-CoA. Tetradecanoyl-CoA + Acetyl-CoA <=> CoA + 3-Oxopalmitoyl-CoA (R03991, EC 2.3.1.16). Catalysed by acetyl-CoA acyltransferase 1: 122581067, 122601118, 122602489.
5. Tetradecanoyl-CoA => trans-Tetradec-2-enoyl-CoA. Tetradecanoyl-CoA + FAD <=> trans-Tetradec-2-enoyl-CoA + FADH2 (R03990, EC 1.3.3.6, 1.3.8.7). Catalysed by acyl-CoA oxidase: 122587181, 122591147, 122592985, 122595919, 122597286, 122600649, 122604346; acyl-CoA dehydrogenase: 122578256.
6. trans-Tetradec-2-enoyl-CoA <=> (S)-3-Hydroxytetradecanoyl-CoA. (S)-3-Hydroxytetradecanoyl-CoA <=> trans-Tetradec-2-enoyl-CoA + H2O (R04740, EC 4.2.1.17). Catalysed by enoyl-CoA hydratase: 122587354; enoyl-CoA hydratase/3-hydroxyacyl-CoA dehydrogenase: 122595274, 122599142, 122599397.
7. (S)-3-Hydroxytetradecanoyl-CoA <=> 3-Oxotetradecanoyl-CoA. (S)-3-Hydroxytetradecanoyl-CoA + NAD+ <=> 3-Oxotetradecanoyl-CoA + NADH (R04739, EC 1.1.1.211, 1.1.1.35). Catalysed by enoyl-CoA hydratase/3-hydroxyacyl-CoA dehydrogenase: 122595274, 122599142, 122599397.
8. 3-Oxotetradecanoyl-CoA <=> Lauroyl-CoA + Acetyl-CoA. Lauroyl-CoA + Acetyl-CoA <=> CoA + 3-Oxotetradecanoyl-CoA (R03858, EC 2.3.1.16). Catalysed by acetyl-CoA acyltransferase 1: 122581067, 122601118, 122602489.
9. Lauroyl-CoA => 2-trans-Dodecenoyl-CoA. Lauroyl-CoA + FAD <=> 2-trans-Dodecenoyl-CoA + FADH2 (R03857, EC 1.3.3.6, 1.3.8.7). Catalysed by acyl-CoA oxidase: 122587181, 122591147, 122592985, 122595919, 122597286, 122600649, 122604346; acyl-CoA dehydrogenase: 122578256.
10. 2-trans-Dodecenoyl-CoA <=> (S)-3-Hydroxydodecanoyl-CoA. (S)-3-Hydroxydodecanoyl-CoA <=> 2-trans-Dodecenoyl-CoA + H2O (R04170, EC 4.2.1.17). Catalysed by enoyl-CoA hydratase: 122587354; enoyl-CoA hydratase/3-hydroxyacyl-CoA dehydrogenase: 122595274, 122599142, 122599397.
11. (S)-3-Hydroxydodecanoyl-CoA <=> 3-Oxododecanoyl-CoA. (S)-3-Hydroxydodecanoyl-CoA + NAD+ <=> 3-Oxododecanoyl-CoA + NADH + H+ (R04741, EC 1.1.1.211, 1.1.1.35). Catalysed by enoyl-CoA hydratase/3-hydroxyacyl-CoA dehydrogenase: 122595274, 122599142, 122599397.
12. 3-Oxododecanoyl-CoA <=> Decanoyl-CoA + Acetyl-CoA. Decanoyl-CoA + Acetyl-CoA <=> CoA + 3-Oxododecanoyl-CoA (R04742, EC 2.3.1.16). Catalysed by acetyl-CoA acyltransferase 1: 122581067, 122601118, 122602489.
13. Decanoyl-CoA => trans-Dec-2-enoyl-CoA. Decanoyl-CoA + FAD <=> trans-Dec-2-enoyl-CoA + FADH2 (R04754, EC 1.3.3.6, 1.3.8.7). Catalysed by acyl-CoA oxidase: 122587181, 122591147, 122592985, 122595919, 122597286, 122600649, 122604346; acyl-CoA dehydrogenase: 122578256.
14. trans-Dec-2-enoyl-CoA <=> (S)-Hydroxydecanoyl-CoA. (S)-Hydroxydecanoyl-CoA <=> trans-Dec-2-enoyl-CoA + H2O (R04744, EC 4.2.1.17). Catalysed by enoyl-CoA hydratase: 122587354; enoyl-CoA hydratase/3-hydroxyacyl-CoA dehydrogenase: 122595274, 122599142, 122599397.
15. (S)-Hydroxydecanoyl-CoA <=> 3-Oxodecanoyl-CoA. (S)-Hydroxydecanoyl-CoA + NAD+ <=> 3-Oxodecanoyl-CoA + NADH + H+ (R04743, EC 1.1.1.211, 1.1.1.35). Catalysed by enoyl-CoA hydratase/3-hydroxyacyl-CoA dehydrogenase: 122595274, 122599142, 122599397.
16. 3-Oxodecanoyl-CoA <=> Octanoyl-CoA + Acetyl-CoA. Octanoyl-CoA + Acetyl-CoA <=> CoA + 3-Oxodecanoyl-CoA (R03778, EC 2.3.1.16). Catalysed by acetyl-CoA acyltransferase 1: 122581067, 122601118, 122602489.
17. Octanoyl-CoA => trans-Oct-2-enoyl-CoA. Octanoyl-CoA + FAD <=> trans-Oct-2-enoyl-CoA + FADH2 (R03777, EC 1.3.3.6, 1.3.8.7). Catalysed by acyl-CoA oxidase: 122587181, 122591147, 122592985, 122595919, 122597286, 122600649, 122604346; acyl-CoA dehydrogenase: 122578256.
18. trans-Oct-2-enoyl-CoA <=> (S)-3-Hydroxyoctanoyl-CoA. (S)-3-Hydroxyoctanoyl-CoA <=> trans-Oct-2-enoyl-CoA + H2O (R04746, EC 4.2.1.17). Catalysed by enoyl-CoA hydratase: 122587354; enoyl-CoA hydratase/3-hydroxyacyl-CoA dehydrogenase: 122595274, 122599142, 122599397.
19. (S)-3-Hydroxyoctanoyl-CoA <=> 3-Oxooctanoyl-CoA. (S)-3-Hydroxyoctanoyl-CoA + NAD+ <=> 3-Oxooctanoyl-CoA + NADH + H+ (R04745, EC 1.1.1.211, 1.1.1.35). Catalysed by enoyl-CoA hydratase/3-hydroxyacyl-CoA dehydrogenase: 122595274, 122599142, 122599397.
20. 3-Oxooctanoyl-CoA <=> Hexanoyl-CoA + Acetyl-CoA. Hexanoyl-CoA + Acetyl-CoA <=> CoA + 3-Oxooctanoyl-CoA (R04747, EC 2.3.1.16). Catalysed by acetyl-CoA acyltransferase 1: 122581067, 122601118, 122602489.
21. Hexanoyl-CoA => trans-Hex-2-enoyl-CoA. Hexanoyl-CoA + FAD <=> trans-Hex-2-enoyl-CoA + FADH2 (R04751, EC 1.3.3.6, 1.3.8.7). Catalysed by acyl-CoA oxidase: 122587181, 122591147, 122592985, 122595919, 122597286, 122600649, 122604346; acyl-CoA dehydrogenase: 122578256.
22. trans-Hex-2-enoyl-CoA <=> (S)-Hydroxyhexanoyl-CoA. (S)-Hydroxyhexanoyl-CoA <=> trans-Hex-2-enoyl-CoA + H2O (R04749, EC 4.2.1.17). Catalysed by enoyl-CoA hydratase: 122587354; enoyl-CoA hydratase/3-hydroxyacyl-CoA dehydrogenase: 122595274, 122599142, 122599397.
23. (S)-Hydroxyhexanoyl-CoA <=> 3-Oxohexanoyl-CoA. (S)-Hydroxyhexanoyl-CoA + NAD+ <=> 3-Oxohexanoyl-CoA + NADH + H+ (R04748, EC 1.1.1.211, 1.1.1.35). Catalysed by enoyl-CoA hydratase/3-hydroxyacyl-CoA dehydrogenase: 122595274, 122599142, 122599397.
24. 3-Oxohexanoyl-CoA <=> Butanoyl-CoA + Acetyl-CoA. Acetyl-CoA + Butanoyl-CoA <=> CoA + 3-Oxohexanoyl-CoA (R01177, EC 2.3.1.16, 2.3.1.9). Catalysed by acetyl-CoA C-acetyltransferase: 122584190, 122590516, 122595106; acetyl-CoA acyltransferase 1: 122581067, 122601118, 122602489.
25. Butanoyl-CoA => Crotonoyl-CoA. Butanoyl-CoA + FAD <=> FADH2 + Crotonoyl-CoA (R01175, EC 1.3.3.6, 1.3.8.7). Catalysed by acyl-CoA oxidase: 122587181, 122591147, 122592985, 122595919, 122597286, 122600649, 122604346; acyl-CoA dehydrogenase: 122578256.
26. Crotonoyl-CoA <=> (S)-3-Hydroxybutanoyl-CoA. (S)-3-Hydroxybutanoyl-CoA <=> Crotonoyl-CoA + H2O (R03026, EC 4.2.1.17). Catalysed by enoyl-CoA hydratase: 122587354; enoyl-CoA hydratase/3-hydroxyacyl-CoA dehydrogenase: 122595274, 122599142, 122599397.
27. (S)-3-Hydroxybutanoyl-CoA <=> Acetoacetyl-CoA. (S)-3-Hydroxybutanoyl-CoA + NAD+ <=> Acetoacetyl-CoA + NADH + H+ (R01975, EC 1.1.1.35). Catalysed by enoyl-CoA hydratase/3-hydroxyacyl-CoA dehydrogenase: 122595274, 122599142, 122599397.
28. Acetoacetyl-CoA <=> Acetyl-CoA. 2 Acetyl-CoA <=> CoA + Acetoacetyl-CoA (R00238, EC 2.3.1.16, 2.3.1.9). Catalysed by acetyl-CoA C-acetyltransferase: 122584190, 122590516, 122595106; acetyl-CoA acyltransferase 1: 122581067, 122601118, 122602489.

[Further reactions]
* Hexadecanoic acid <=> Palmitoyl-CoA. ATP + Hexadecanoic acid + CoA <=> AMP + Palmitoyl-CoA + Diphosphate (R01280, EC 6.2.1.3). Catalysed by long-chain-fatty-acid---CoA ligase: 122581507, 122581595, 122583497, 122584791, 122586847, 122590551, 122592124, 122593221, 122595127, 122595245, 122599138, 122599851, 122599967, 122606679.
* cis,cis-3,6-Dodecadienoyl-CoA <=> trans,cis-Lauro-2,6-dienoyl-CoA (R04756, EC 5.3.3.8). Catalysed by Delta3-Delta2-enoyl-CoA isomerase: 122593339, 122593350, 122593360, 122593370, 122600997, 122603724, 122606327.
* Primary alcohol <=> Aldehyde. Primary alcohol + NAD+ <=> Aldehyde + NADH + H+ (R00623, EC 1.1.1.1). Catalysed by alcohol dehydrogenase: 122578686, 122602770, 122610686; S-(hydroxymethyl)glutathione dehydrogenase / alcohol dehydrogenase: 122584942, 122585588, 122591303, 122609832; alcohol dehydrogenase class-P: 122578526, 122578527, 122578529, 122578530, 122578531, 122578686, 122602770, 122610686.
* Aldehyde <=> Fatty acid. Aldehyde + NAD+ + H2O <=> Fatty acid + NADH + H+ (R00631, EC 1.2.1.3). Catalysed by aldehyde dehydrogenase (NAD+): 122586897, 122587403, 122603686, 122603800, 122606729, 122608660, 122611263; aldehyde dehydrogenase family 7 member A1: 122595135.
* Fatty acid => omega-Hydroxy fatty acid. Fatty acid + Oxygen + [Reduced NADPH---hemoprotein reductase] <=> omega-Hydroxy fatty acid + [Oxidized NADPH---hemoprotein reductase] + H2O (R01348, EC 1.14.14.80). Catalysed by long-chain fatty acid omega-monooxygenase: 122594271; long-chain fatty acid omega-monooxygenase: 122596424.

Name of this pathway: Fatty acid degradation - Erigeron canadensis (horseweed)
KEGG pathway ecad00071
Class: Metabolism > Lipid metabolism

[Modules complete in this genome]
* beta-Oxidation, acyl-CoA synthesis (M00086)
* beta-Oxidation (M00087)
